MapMan bin: Protein biosynthesis > ribosome biogenesis > small ribosomal subunit (SSU) > SSU processome > pre-40S ribosomal subunit nuclear assembly > UtpB module > assembly factor (UTP6)
Species: Oryza brachyantha
Database: MapMan bin assignment (PLAZA 5.0)
Identifier: 17.1.3.2.1.3.6
Parent bin: Protein biosynthesis > ribosome biogenesis > small ribosomal subunit (SSU) > SSU processome > pre-40S ribosomal subunit nuclear assembly > UtpB module

Genes assigned to this bin (1):
- LOC102710605 (U3 small nucleolar RNA-associated protein 6 homolog)
